Organism: Oropetium thomaeum
Source: MapMan bin assignment (PLAZA 5.0)

Genes assigned to this bin (2):
- Ot_Chr2_g17454
- Ot_Chr3_g11688

MapMan bin: Protein biosynthesis > translation initiation > Pre-Initiation Complex (PIC) module > eIF3 mRNA-to-PIC binding complex > component eIF3d
Identifier: 17.4.1.3.4
Parent bin: Protein biosynthesis > translation initiation > Pre-Initiation Complex (PIC) module > eIF3 mRNA-to-PIC binding complex
